Organism: Cucumis sativus
Source: MapMan bin assignment (MapMan store resource 536)

Genes assigned to this bin (3):
- csav3_1g003960
- csav3_1g002060
- csav3_5g034480

MapMan bin: Protein homeostasis > ubiquitin-proteasome system > ubiquitin-fold protein conjugation > ubiquitin conjugation (ubiquitylation) > ubiquitin-ligase E3 activities > RING-domain E3 ligase activities > E3 ubiquitin ligase (HRZ/BTS/BTSL)
Identifier: 19.2.2.1.4.3.13
Parent bin: Protein homeostasis > ubiquitin-proteasome system > ubiquitin-fold protein conjugation > ubiquitin conjugation (ubiquitylation) > ubiquitin-ligase E3 activities > RING-domain E3 ligase activities
